A KEGG organism pathway
Organism: Emydura macquarii macquarii (eastern short-necked turtle) (Eukaryotes > Animals > Reptiles > Testudines)
Derived from the reference map by orthology, which does not show that the pathway is active here.
Only part of this genome's gene assignments is listed here.

## Reactions
* Thomsen-Friedenreich antigen => (Gal)1 (GalNAc)1 (GlcNAc)1 (Ser/Thr)1. UDP-N-acetyl-D-glucosamine + Thomsen-Friedenreich antigen <=> UDP + G00025 (R05912, EC 2.4.1.102). Catalysed by beta-1,3-galactosyl-O-glycosyl-glycoprotein beta-1,6-N-acetylglucosaminyltransferase: GCNT1 (137167025); N-acetylglucosaminyltransferase 3, mucin type: GCNT3 (137144451); beta-1,6-N-acetylglucosaminyltransferase 4: GCNT4 (137166855).
* (GalNAc)1 (GlcNAc)1 (Ser/Thr)1 => (GalNAc)1 (GlcNAc)2 (Ser/Thr)1. UDP-N-acetyl-D-glucosamine + G00028 <=> UDP + G00029 (R05915, EC 2.4.1.148). Catalysed by N-acetylglucosaminyltransferase 3, mucin type: GCNT3.
* Tn antigen => (GalNAc)1 (GlcNAc)1 (Ser/Thr)1. UDP-N-acetyl-D-glucosamine + Tn antigen <=> UDP + G00031 (R05910, EC 2.4.1.102). Catalysed by beta-1,3-galactosyl-O-glycosyl-glycoprotein beta-1,6-N-acetylglucosaminyltransferase: GCNT1.
* Thomsen-Friedenreich antigen => Sialyl T antigen. CMP-N-acetylneuraminate + Thomsen-Friedenreich antigen <=> CMP + Sialyl T antigen (R05913, EC 2.4.3.4). Catalysed by beta-galactoside alpha-2,3-sialyltransferase (sialyltransferase 4B): ST3GAL2 (137156448).
* Sialyl T antigen => (Gal)1 (GalNAc)1 (Neu5Ac)2 (Ser/Thr)1. CMP-N-acetylneuraminate + Sialyl T antigen <=> CMP + G00027 (R05914, EC 2.4.3.7). Catalysed by N-acetylgalactosaminide alpha-2,6-sialyltransferase (sialyltransferase 7D): ST6GALNAC4 (137148910).
* (GalNAc)1 (GlcNAc)1 (Ser/Thr)1 => (Gal)1 (GalNAc)1 (GlcNAc)1 (Ser/Thr)1. UDP-D-galactose + G00031 <=> UDP + G00032 (R07628, EC 2.4.1.-). Catalysed by beta-1,4-galactosyltransferase 5: B4GALT5 (137157107).

The pathway described above: Mucin type O-glycan biosynthesis - Emydura macquarii macquarii (eastern short-necked turtle)
KEGG pathway emq00512
Class: Metabolism > Glycan biosynthesis and metabolism
